Organism: Steroidobacter denitrificans. Proteins placed by automatic annotation (unreviewed entries).

Sub-pathway: L-glutamate 5-semialdehyde from L-glutamate
Step 1 of 2: glutamate 5-kinase (EC 2.7.2.11). Genes: proB (ACG33_02250, A0A127F8I5)
  L-glutamate + ATP = L-glutamyl 5-phosphate + ADP [RHEA:14877]
Step 2 of 2: glutamate-5-semialdehyde dehydrogenase (EC 1.2.1.41). Genes: proA (ACG33_02260, A0A127F695)
  L-glutamate 5-semialdehyde + phosphate + NADP(+) = L-glutamyl 5-phosphate + NADPH + H(+) [RHEA:19541]

Sub-pathway: L-proline from L-glutamate 5-semialdehyde
Step 1 of 1: pyrroline-5-carboxylate reductase (EC 1.5.1.2). Genes: proC (ACG33_01395, A0A127F821)
  L-proline + NAD(+) = (S)-1-pyrroline-5-carboxylate + NADH + 2 H(+) [RHEA:14105]
  L-proline + NADP(+) = (S)-1-pyrroline-5-carboxylate + NADPH + 2 H(+) [RHEA:14109]

Pathway: L-proline biosynthesis (amino-acid biosynthesis) in Steroidobacter denitrificans.
